Clusters of the STRING functional association network
Organism: Clostridioides difficile 630

Mixed, incl. ABC-2 family transporter protein, and DNA integration: CAJ67187.1, CAJ67189.1, CAJ67190.1, CAJ67191.2, CAJ67192.1
Mixed, incl. HxlR-like helix-turn-helix, and Transcriptional regulator PadR-like family: CAJ67100.1, CAJ67101.1, CAJ68007.1, CAJ68008.1, CAJ68203.1, CAJ68204.1, CAJ68205.1, CAJ68206.1, CD630_14280, CAJ68293.1, CAJ68294.1, CAJ68541.1, CAJ68857.1, CAJ69905.1, CAJ70062.1, CAJ70255.1
HxlR-like helix-turn-helix, and GNAT acetyltransferase YdfB-like: CAJ67100.1, CAJ67101.1, CD630_14280, CAJ68293.1, CAJ68294.1, CAJ68541.1, CAJ68857.1, CAJ69905.1, CAJ70062.1, CAJ70255.1
HxlR-like helix-turn-helix: CD630_14280, CAJ68541.1, CAJ68857.1, CAJ69905.1, CAJ70062.1
Mixed, incl. Transcriptional regulator PadR-like family, and Lipoprotein: CAJ68007.1, CAJ68008.1, CAJ68203.1, CAJ68204.1, CAJ68205.1, CAJ68206.1
Mixed, incl. DUF1653-like domain, and Uracil-DNA glycosylase-like: CAJ67303.1, CAJ67304.1, CAJ67306.1, CAJ68351.1, CD630_18130, CAJ68685.1
Mostly uncharacterized, incl. Na+/Pi-cotransporter, and ComA-like, MBL domain: CAJ67728.1, CAJ67729.1, CAJ67730.1, CAJ67731.1, CCA62832.1, CAJ68596.1, CD630_17291, CCA62833.1, CAJ69141.1, CAJ69142.1, CAJ69512.2, CAJ69513.1, CAJ69514.1
Mixed, incl. ComA-like, MBL domain, and ACT domain: CAJ67728.1, CAJ67729.1, CAJ67730.1, CAJ67731.1, CAJ69512.2, CAJ69513.1, CAJ69514.1
Mixed, incl. Na+/Pi-cotransporter, and Helix-turn-helix domain: CCA62832.1, CAJ68596.1, CD630_17291, CCA62833.1, CAJ69141.1, CAJ69142.1
Mixed, incl. DDE transposase sub-family, and Transposase IS200-like superfamily: CAJ67036.1, CAJ67037.1, CAJ67407.1, CAJ67470.2, CAJ67471.1, CAJ67472.1, CAJ67473.1, CAJ67474.1, tlpB1, rbfA, tlpB2, tlpB3, CAJ68434.3, tlpA, tlpB4, tlpA1, tlpB5, CAJ68528.1, tlpB6, tlpB7, TlpB8, CD630_22990, CAJ69184.1, CAJ69185.1, CAJ69186.2, CD630_23011, tlpB8, CCA62878.1, CAJ69452.1, CAJ70130.1, CAJ70131.1, CAJ70132.1
DDE transposase sub-family, and Transposase IS200-like superfamily: CAJ67036.1, CAJ67037.1, tlpB1, rbfA, tlpB2, tlpB3, CAJ68434.3, tlpA, tlpB4, tlpA1, tlpB5, CAJ68528.1, tlpB6, tlpB7, TlpB8, CD630_22990, CAJ69184.1, CAJ69185.1, CAJ69186.2, CD630_23011, tlpB8
DDE transposase sub-family, and Transposase IS200-like superfamily: CAJ67036.1, CAJ67037.1, tlpB1, rbfA, tlpB2, tlpB3, CAJ68434.3, tlpA, tlpB4, tlpA1, tlpB5, CAJ68528.1, tlpB6, tlpB7, TlpB8, tlpB8
DDE transposase sub-family: CAJ67036.1, CAJ67037.1, tlpB1, rbfA, tlpB2, tlpB3, tlpB6, tlpB7, TlpB8, tlpB8
DDE transposase sub-family: CAJ67036.1, CAJ67037.1, tlpB1, TlpB8, tlpB8
Mixed, incl. Protein of unknown function DUF6054: CD630_22990, CAJ69184.1, CAJ69185.1, CAJ69186.2, CD630_23011
Excinuclease ABC activity, and Nucleotide excision repair: CAJ67024.1, pcrA, CAJ67283.1, CAJ67284.1, CAJ67583.1, CAJ70092.1, CAJ70114.1, ligA, uvrC, uvrA, uvrB
Mixed, incl. Recombination-promoting nuclease RpnA, and Methyltransferase domain: CAJ67407.1, CAJ67470.2, CAJ67471.1, CAJ67472.1, CAJ67473.1, CAJ67474.1, CCA62878.1, CAJ69452.1, CAJ70130.1, CAJ70131.1, CAJ70132.1
Mixed, incl. Methyltransferase domain, and Recombination-promoting nuclease RpnA: CAJ67407.1, CCA62878.1, CAJ69452.1, CAJ70130.1, CAJ70131.1, CAJ70132.1
Mixed, incl. Recombination-promoting nuclease RpnA, and Helix-turn-helix XRE-family like proteins: CAJ67470.2, CAJ67471.1, CAJ67472.1, CAJ67473.1, CAJ67474.1
Mostly uncharacterized, incl. Response to nitrosative stress, and Protein of unknown function DUF6054: CAJ68588.1, CAJ68589.1, CAJ68591.1, CAJ68593.1, CAJ68594.1, CAJ68595.1, CAJ70228.1, CAJ70229.2, CAJ70230.1, CAJ70231.2, CAJ70232.1
DNA excision: CAJ67024.1, CAJ70114.1, uvrC, uvrA, uvrB
Mixed, incl. Protein of unknown function DUF6054, and Protein of unknown function DUF3795: CAJ68588.1, CAJ68589.1, CAJ68591.1, CAJ68593.1, CAJ68594.1, CAJ68595.1
Mixed, incl. Response to nitrosative stress, and tRNA-specific adenosine deaminase activity: CAJ70228.1, CAJ70229.2, CAJ70230.1, CAJ70231.2, CAJ70232.1
Mixed, incl. Domain of unknown function DUF1540, and Helix-turn-helix XRE-family like proteins: CAJ67034.1, CAJ67035.1, CAJ67978.1, CAJ67979.1, CAJ68096.1, CAJ68864.1, CAJ68865.1, CCA62840.1, CAJ69175.1, CAJ69176.1, CAJ69177.1, CAJ69178.1, CAJ69179.1, CD630_23070, CAJ69195.1, CAJ69196.1, cspD, CAJ69259.1, CAJ69260.1, CCA62899.1
Mostly uncharacterized, incl. Cold-shock (CSD) domain, and SH3-like domain, bacterial-type: CAJ68864.1, CAJ68865.1, CCA62840.1, CAJ69175.1, CAJ69176.1, CAJ69177.1, CAJ69178.1, CAJ69179.1, CD630_23070, CAJ69195.1, CAJ69196.1, cspD, CCA62899.1
Mixed, incl. Helix-turn-helix XRE-family like proteins: CAJ69175.1, CAJ69176.1, CAJ69177.1, CAJ69178.1, CAJ69179.1
Mixed, incl. Domain of unknown function DUF1540, and Ferritin-like: CAJ67034.1, CAJ67035.1, CAJ68096.1, CAJ69259.1, CAJ69260.1
DNA replication, and Topoisomerase: dnaX, CAJ67457.1, topA, polC, dnaG, CAJ68723.1, topB2, dnaQ, YqeN, CAJ69832.1, dnaE, CAJ70453.1, dnaC, ssb1
DNA helicase DnaB, N-terminal/DNA primase DnaG, C-terminal, and Single-stranded DNA-binding protein: CAJ67457.1, topA, dnaG, CAJ69832.1, dnaC, ssb1
DNA polymerase III complex, and Helix-hairpin-helix motif: dnaX, polC, YqeN, dnaE, CAJ70453.1
Mixed, incl. DNA topoisomerase, type IIA-like domain superfamily, and DNA replication: dnaA, dnaN, CAJ66817.1, recF, gyrB, gyrA, CAJ66821.1, CAJ66822.1, rsbV, rsbW, sigB, CAJ69571.1
DNA topoisomerase, type IIA-like domain superfamily, and AAA domain: dnaA, dnaN, recF, gyrB, gyrA
Mixed, incl. STAS domain, and YtxH-like protein: CAJ66821.1, CAJ66822.1, rsbV, rsbW, sigB, CAJ69571.1
Mixed, incl. Queuosine biosynthesis, and Holliday junction helicase complex: CAJ67629.1, tgt, CAJ69691.1, queA, ruvB, ruvA, ruvC
Mixed, incl. K Homology domain, type 1, and RNA 3-end processing: rnj, rny, CAJ68200.2, CAJ68442.1, Cca
Mixed, incl. Terpenoid metabolic process, and AAA domain: ispD, ispF, CAJ68054.1, nusB, gcp1, xseA, xseB, ispA, CAJ68060.1, dxs, YqxC, recN, CAJ68064.1, smc, CAJ68150.1, scpA, scpB, CAJ68153.1, CAJ68155.1, cmk, ispH, rluB, ispG, dxr, der, ispE
Mixed, incl. Terpenoid metabolic process, and DNA catabolic process: ispD, ispF, CAJ68054.1, nusB, gcp1, xseA, xseB, ispA, CAJ68060.1, dxs, YqxC, recN, CAJ68064.1, ispH, ispG, dxr, ispE
Mixed, incl. DNA catabolic process, and AAA domain: CAJ68054.1, nusB, gcp1, xseA, xseB, ispA, CAJ68060.1, YqxC, recN, CAJ68064.1
DNA catabolic process, and NusB family: nusB, gcp1, xseA, xseB, ispA
glyceraldehyde-3-phosphate metabolic process: ispD, ispF, ispH, ispG, ispE
